# Protein biosynthesis > aminoacyl-tRNA synthetase activities > phenylalanine-tRNA ligase heterodimer

Organism: Erigeron canadensis
Source: MapMan bin assignment (PLAZA 5.0)

Protein biosynthesis > aminoacyl-tRNA synthetase activities > phenylalanine-tRNA ligase heterodimer > subunit alpha (1):
- ECA240G1027

Protein biosynthesis > aminoacyl-tRNA synthetase activities > phenylalanine-tRNA ligase heterodimer > subunit beta (1):
ECA240G3266

Identifier: 17.2.16
Parent bin: Protein biosynthesis > aminoacyl-tRNA synthetase activities
Child terms with annotated genes: Protein biosynthesis > aminoacyl-tRNA synthetase activities > phenylalanine-tRNA ligase heterodimer > subunit alpha (1); Protein biosynthesis > aminoacyl-tRNA synthetase activities > phenylalanine-tRNA ligase heterodimer > subunit beta (1)
